1,4-dihydroxy-2-naphthoate biosynthesis in Butyricimonas faecihominis

Class: Quinol/quinone metabolism. Proteins placed by automatic annotation (unreviewed entries).

Sub-pathway: 1,4-dihydroxy-2-naphthoate from chorismate
Step 2 of 7: 2-succinyl-5-enolpyruvyl-6-hydroxy-3-cyclohexene-1-carboxylic-acid synthase (EC 2.2.1.9). Genes: menD (GGR14_002591, A0A7W6HY20)
  isochorismate + 2-oxoglutarate + H(+) = 5-enolpyruvoyl-6-hydroxy-2-succinyl-cyclohex-3-ene-1-carboxylate + CO2 [RHEA:25593]
Step 6 of 7: 1,4-dihydroxy-2-naphthoyl-CoA synthase (EC 4.1.3.36). Genes: menB (GGR14_002597, A0A7W6MZB5)
  2-succinylbenzoyl-CoA + H(+) = 1,4-dihydroxy-2-naphthoyl-CoA + H2O [RHEA:26562]
